Alpha-ribazole biosynthesis in Methyloceanibacter methanicus

Class: Nucleoside biosynthesis. Proteins placed by automatic annotation (unreviewed entries).

Sub-pathway: alpha-ribazole from 5,6-dimethylbenzimidazole
Step 1 of 2: nicotinate-nucleotide--dimethylbenzimidazole phosphoribosyltransferase (EC 2.4.2.21). Genes: cobT (AUC68_12075, A0A1E3W5L9)
  5,6-dimethylbenzimidazole + nicotinate beta-D-ribonucleotide = alpha-ribazole 5'-phosphate + nicotinate + H(+) [RHEA:11196]
